Organism: Oryza alta
Source: MapMan bin assignment (PLAZA 5.0)

Component POLD1 (2):
GWHGAZTO010777, GWHGAZTO062908

Component POLD2 (2):
GWHGAZTO000293, GWHGAZTO021932

Component POLD3 (2):
GWHGAZTO040714, GWHGAZTO053749

Component POLD4 (6):
GWHGAZTO096186, GWHGAZTO093673, GWHGAZTO052325, GWHGAZTO046836, GWHGAZTO098732, GWHGAZTO049607

MapMan bin: Cell cycle organisation > DNA replication > elongation > DNA polymerase delta complex
Identifier: 13.2.3.2
Parent bin: Cell cycle organisation > DNA replication > elongation
Child terms with annotated genes: Cell cycle organisation > DNA replication > elongation > DNA polymerase delta complex > component POLD1 (2); Cell cycle organisation > DNA replication > elongation > DNA polymerase delta complex > component POLD2 (2); Cell cycle organisation > DNA replication > elongation > DNA polymerase delta complex > component POLD3 (2); Cell cycle organisation > DNA replication > elongation > DNA polymerase delta complex > component POLD4 (6)
